Carnitine biosynthesis in Xylona heveae TC161

Class: Amine and polyamine biosynthesis. Proteins placed by automatic annotation (unreviewed entries).

Member: trimethyllysine dioxygenase (EC 1.14.11.8). Genes: L228DRAFT_39996 (A0A164ZZJ5)
  N(6),N(6),N(6)-trimethyl-L-lysine + 2-oxoglutarate + O2 = (3S)-3-hydroxy-N(6),N(6),N(6)-trimethyl-L-lysine + succinate + CO2 [RHEA:14181]
